# Propanoate metabolism - Dreissena polymorpha (zebra mussel)
KEGG pathway dpol00640
Organism: Dreissena polymorpha (zebra mussel) (Eukaryotes > Animals > other Protostomes > Mollusks)
Genes are placed on KEGG's reference pathway by orthology. The organism may not use every step.
Class: Metabolism > Carbohydrate metabolism

Propanoyl-CoA metabolism, propanoyl-CoA => succinyl-CoA (module M00741, complete in this genome):
1. Propanoyl-CoA => (S)-Methylmalonyl-CoA. ATP + Propanoyl-CoA + HCO3- <=> ADP + Orthophosphate + (S)-Methylmalonyl-CoA (R01859, EC 6.4.1.3). Catalysed by propionyl-CoA carboxylase alpha subunit: 127835212; propionyl-CoA carboxylase beta subunit: 127833648.
2. (S)-Methylmalonyl-CoA <=> (R)-Methylmalonyl-CoA. (R)-Methylmalonyl-CoA <=> (S)-Methylmalonyl-CoA (R02765, EC 5.1.99.1). Catalysed by methylmalonyl-CoA/ethylmalonyl-CoA epimerase: 127878593.
3. (R)-Methylmalonyl-CoA <=> Succinyl-CoA (R00833, EC 5.4.99.2). Catalysed by methylmalonyl-CoA mutase: 127855945.

Malonate semialdehyde pathway, propanoyl-CoA => acetyl-CoA (module M00013, partly present):
1. Propanoyl-CoA <=> Propenoyl-CoA. Electron-transferring flavoprotein + Propanoyl-CoA <=> Reduced electron-transferring flavoprotein + Propenoyl-CoA (R04432, EC 1.3.8.1). Catalysed by butyryl-CoA dehydrogenase: 127868345. Alternatively: Propanoyl-CoA + Oxygen <=> Propenoyl-CoA + Hydrogen peroxide (R12356, EC 1.3.3.6). Catalysed by acyl-CoA oxidase: 127882046, 127848339, 127855383.
2. Propenoyl-CoA <=> 3-Hydroxypropionyl-CoA. 3-Hydroxypropionyl-CoA <=> Propenoyl-CoA + H2O (R03045, EC 4.2.1.17). Catalysed by enoyl-CoA hydratase: 127863744, 127864102; enoyl-CoA hydratase / 3-hydroxyacyl-CoA dehydrogenase / 3,2-trans-enoyl-CoA isomerase: 127839426; enoyl-CoA hydratase / long-chain 3-hydroxyacyl-CoA dehydrogenase: 127861852, 127862733.
3. 3-Hydroxypropionyl-CoA => 3-Hydroxypropanoate. 3-Hydroxypropanoate + CoA <=> 3-Hydroxypropionyl-CoA + H2O (R03158, EC 3.1.2.4). Catalysed by 3-hydroxyisobutyryl-CoA hydrolase: 127859972.
4. 3-Hydroxypropanoate <=> 3-Oxopropanoate. Reaction R01608. No gene is listed for this step.
5. 3-Oxopropanoate => Acetyl-CoA. 3-Oxopropanoate + CoA + NAD+ <=> Acetyl-CoA + CO2 + NADH + H+ (R00705, EC 1.2.1.18, 1.2.1.27). Catalysed by malonate-semialdehyde dehydrogenase (acetylating) / methylmalonate-semialdehyde dehydrogenase: 127874962. Alternatively: 3-Oxopropanoate + CoA + NADP+ <=> Acetyl-CoA + CO2 + NADPH + H+ (R00706, EC 1.2.1.18). Catalysed by malonate-semialdehyde dehydrogenase (acetylating) / methylmalonate-semialdehyde dehydrogenase: 127874962.

Further reactions:
  Propanoyl-CoA <=> Propionyladenylate. Propionyladenylate + CoA <=> AMP + Propanoyl-CoA (R00926, EC 6.2.1.1, 6.2.1.17). Catalysed by acetyl-CoA synthetase: 127871028, 127861662; propionyl-CoA synthetase: 127831452.
  Propionyladenylate <=> Propanoate. ATP + Propanoate <=> Diphosphate + Propionyladenylate (R01354, EC 6.2.1.1, 6.2.1.17). Catalysed by acetyl-CoA synthetase: 127871028, 127861662; propionyl-CoA synthetase: 127831452.
  Thiamin diphosphate + 2-Oxobutanoate => 2-(alpha-Hydroxypropyl)thiamine diphosphate. 2-Oxobutanoate + Thiamin diphosphate <=> 2-(alpha-Hydroxypropyl)thiamine diphosphate + CO2 (R10996, EC 1.2.4.4). Catalysed by 2-oxoisovalerate dehydrogenase E1 component subunit alpha: 127874688; 2-oxoisovalerate dehydrogenase E1 component subunit beta: 127850325.
  2-(alpha-Hydroxypropyl)thiamine diphosphate + Enzyme N6-(lipoyl)lysine <=> Enzyme N6-(S-propyldihydrolipoyl)lysine + Thiamin diphosphate (R10997, EC 1.2.4.4). Catalysed by 2-oxoisovalerate dehydrogenase E1 component subunit alpha: 127874688; 2-oxoisovalerate dehydrogenase E1 component subunit beta: 127850325.
  Enzyme N6-(S-propyldihydrolipoyl)lysine => Enzyme N6-(dihydrolipoyl)lysine + Propanoyl-CoA. Propanoyl-CoA + Enzyme N6-(dihydrolipoyl)lysine <=> CoA + Enzyme N6-(S-propyldihydrolipoyl)lysine (R10998, EC 2.3.1.168). Catalysed by 2-oxoisovalerate dehydrogenase E2 component (dihydrolipoyl transacylase): 127874337.
  Enzyme N6-(dihydrolipoyl)lysine => Enzyme N6-(lipoyl)lysine. Enzyme N6-(dihydrolipoyl)lysine + NAD+ <=> Enzyme N6-(lipoyl)lysine + NADH + H+ (R07618, EC 1.8.1.4). Catalysed by dihydrolipoyl dehydrogenase: 127881531.
  beta-Alanine <=> 3-Oxopropanoate. beta-Alanine + 2-Oxoglutarate <=> 3-Oxopropanoate + L-Glutamate (R00908, EC 2.6.1.19). Catalysed by 4-aminobutyrate aminotransferase / (S)-3-amino-2-methylpropionate transaminase: 127868123, 127869914, 127870439.
  Acetyl-CoA => Malonyl-CoA. ATP + Acetyl-CoA + HCO3- <=> ADP + Orthophosphate + Malonyl-CoA (R00742, EC 6.4.1.2). Catalysed by acetyl-CoA carboxylase / biotin carboxylase 1: 127852855, 127853839.
  Malonyl-CoA => Acetyl-CoA. Malonyl-CoA <=> Acetyl-CoA + CO2 (R00233, EC 4.1.1.9). Catalysed by malonyl-CoA decarboxylase: 127850113, 127851105.
  (S)-Methylmalonyl-CoA => Propanoyl-CoA. (S)-Methylmalonyl-CoA <=> Propanoyl-CoA + CO2 (R00923, EC 4.1.1.-). Catalysed by ethylmalonyl-CoA/methylmalonyl-CoA decarboxylase: 127853596.
  (S)-Methylmalonate semialdehyde => Propanoyl-CoA. (S)-Methylmalonate semialdehyde + CoA + NAD+ <=> Propanoyl-CoA + CO2 + NADH + H+ (R00935, EC 1.2.1.27). Catalysed by malonate-semialdehyde dehydrogenase (acetylating) / methylmalonate-semialdehyde dehydrogenase: 127874962.
  Succinate <=> Succinyl-CoA. GTP + Succinate + CoA <=> GDP + Orthophosphate + Succinyl-CoA (R00432, EC 6.2.1.4). Catalysed by succinyl-CoA synthetase alpha subunit: 127842744; succinyl-CoA synthetase beta subunit: 127881292, 127835325.

Modules complete in this genome:
  Propanoyl-CoA metabolism, propanoyl-CoA => succinyl-CoA (M00741)
